# Coenzyme metabolism > prenylquinone biosynthesis > solanesyl diphosphate synthase activities > solanesyl diphosphate synthase (SPS1/2)

Organism: Sorghum bicolor
Source: MapMan bin assignment (PLAZA 5.0)

Genes assigned to this bin (3):
- Sobic.009G246400
- Sobic.K001401
- LOC8155346 (probable solanesyl-diphosphate synthase 3, chloroplastic)

Identifier: 7.8.2.1
Parent bin: Coenzyme metabolism > prenylquinone biosynthesis > solanesyl diphosphate synthase activities
